CMP-3-deoxy-D-manno-octulosonate biosynthesis in Flavobacterium xanthum

Class: Nucleotide-sugar biosynthesis. Proteins placed by automatic annotation (unreviewed entries).

Sub-pathway: CMP-3-deoxy-D-manno-octulosonate from 3-deoxy-D-manno-octulosonate and CTP
Step 1 of 1: 3-deoxy-manno-octulosonate cytidylyltransferase (EC 2.7.7.38). Genes: kdsB (SAMN05443669_101516, A0A1M7DWU0)
  3-deoxy-alpha-D-manno-oct-2-ulosonate + CTP = CMP-3-deoxy-beta-D-manno-octulosonate + diphosphate [RHEA:23448]
